# Photosynthesis > calvin cycle > triosephosphate isomerase

Organism: Saccharum spontaneum
Source: MapMan bin assignment (PLAZA 5.0)

Genes assigned to this bin (5):
- Sspon.02G0037250-1B
- Sspon.02G0009220-2B
- Sspon.02G0009220-4D
- Sspon.02G0009220-3C
- Sspon.02G0009220-1A

Identifier: 1.2.4
Parent bin: Photosynthesis > calvin cycle
